L-cysteine biosynthesis in Chlamydomonas eustigma

Class: Amino-acid biosynthesis. Proteins placed by automatic annotation (unreviewed entries).

Other members. Genes: CEUSTIGMA_g2355.t1 (A0A250WW22), CEUSTIGMA_g2505.t1 (A0A250WW65)
